One subsystem of EMBL GEMs Amycolatopsis japonica MG417 CF17, a genome-scale metabolic model of Amycolatopsis japonica MG417 CF17: 6 reactions and 6 genes.
The model file names no subsystems; reactions are grouped by the subsystem or pathway that their identifiers have in BiGG, VMH, KEGG or MetaCyc, so a group may be only a fragment of its pathway.

- L-Lysine + O2 -> CO2 + H+ + H2O + 5-Aminopentanamide in the cytosol. Lysine oxygenase (EC 1.13.12.2), encoded by AJAP_RS15005 [WP_038511919_1].
- H2O + 5-Aminopentanamide -> 5-Aminopentanoate + Ammonia in the cytosol. APENTAMAH (EC 3.5.1.30), encoded by AJAP_RS15000 [WP_038511916_1].
- 2-Oxoglutarate + 5-Aminopentanoate <-> L-Glutamate + 5-Oxopentanoate in the cytosol. 5-aminopentanoate:2-oxoglutarate aminotransferase (EC 2.6.1.48), encoded by AJAP_RS05515 [WP_038508766_1].
- H2O + NAD+ + 5-Oxopentanoate -> 2 H+ + NADH + Glutarate in the cytosol. Glutarate-semialdehyde:NAD+ oxidoreductase (EC 1.2.1.20), encoded by AJAP_RS37265 [WP_005163378_1] or AJAP_RS05520 [WP_038508768_1].
- ATP + CoA + Glutarate -> ADP + Phosphate + Glutaryl-CoA in the cytosol. Glutaryl-CoA synthetase (EC 6.2.1.6), no gene assigned.
- FAD + H+ + Glutaryl-CoA -> Crotonoyl-CoA + CO2 + FADH2 in the cytosol. Glutaryl-CoA dehydrogenase (citosol) (EC 1.3.99.7), encoded by AJAP_RS11065 [WP_038510339_1].

Genes: AJAP_RS15000, AJAP_RS05515, AJAP_RS11065, AJAP_RS15005, AJAP_RS37265, AJAP_RS05520

Subsystem: Lysine metabolism